Cytoskeleton organisation > microtubular network > alpha-beta-Tubulin heterodimer > component alpha-Tubulin
Oryza sativa ssp. japonica, MapMan bin assignment (PLAZA 5.0)

Identifier: 20.1.1.1
Parent bin: Cytoskeleton organisation > microtubular network > alpha-beta-Tubulin heterodimer

Genes assigned to this bin (4):
LOC4333966 LOC4343694 LOC4332083 LOC4350197
